A KEGG organism pathway
Organism: Candidatus Nesciobacter abundans (Prokaryotes > Bacteria > Alphaproteobacteria > Nesciobacter)
Projected from a reference pathway through KEGG orthologs, so not all of it need apply to this organism.
Only part of this genome's gene assignments is listed here.

## Genes
* rpoD (FZC36_00670): RNA polymerase primary sigma factor [K03086]

Name of this pathway: Flagellar assembly - Candidatus Nesciobacter abundans
KEGG pathway nabu02040
Class: Cellular Processes > Cell motility
